Organism: Planococcus versutus. Proteins placed by automatic annotation (unreviewed entries).

Sub-pathway: protein N(6)-(lipoyl)lysine from lipoate
Step 1 of 2: lipoate--protein ligase (EC 6.3.1.20). Genes: I858_002645 (A0A1B1RYD9)
  L-lysyl-[lipoyl-carrier protein] + (R)-lipoate + ATP = N(6)-[(R)-lipoyl]-L-lysyl-[lipoyl-carrier protein] + AMP + diphosphate + H(+) [RHEA:49288]

Pathway: protein lipoylation via exogenous pathway (protein modification) in Planococcus versutus.
